Organism: Chenopodium quinoa
Source: MapMan bin assignment (MapMan store resource 546)

Genes assigned to this bin (2):
- aur62009827-ra
- aur62038139-ra

MapMan bin: Vesicle trafficking > endocytic trafficking > ESCRT-mediated sorting > ESCRT-III complex > component VPS24
Identifier: 22.3.1.3.4
Parent bin: Vesicle trafficking > endocytic trafficking > ESCRT-mediated sorting > ESCRT-III complex
